UDP-alpha-D-glucuronate biosynthesis in Brenneria corticis

Class: Nucleotide-sugar biosynthesis. Proteins placed by automatic annotation (unreviewed entries).

Sub-pathway: UDP-alpha-D-glucuronate from UDP-alpha-D-glucose
Step 1 of 1: UDP-glucose 6-dehydrogenase (EC 1.1.1.22). Genes: DDT56_23275 (A0A2U1TK65), DDT56_13500 (A0A2U1TYP3), DDT56_07770 (A0A2U1U764)
  UDP-alpha-D-glucose + 2 NAD(+) + H2O = UDP-alpha-D-glucuronate + 2 NADH + 3 H(+) [RHEA:23596]
